Phosphonate and phosphinate metabolism - Sinorhizobium fredii HH103
KEGG pathway sfh00440
Organism: Sinorhizobium fredii HH103 (Prokaryotes > Bacteria > Alphaproteobacteria > Sinorhizobium)
Genes are placed on KEGG's reference pathway by orthology. The organism may not use every step.
Class: Metabolism > Metabolism of other amino acids

Natural products containing carbon-phosphorous bonds, so-called C-P compounds, are derivatives of phosphonate and phosphinate with substitution of alkyl group for hydrogen of phosphorus-hydrogen bonds. C-P compounds have been found in many organisms, but only protists and bacteria, mostly Actinobacteria, have biosynthetic capacity. A common reaction in the biosynthetic pathway is C-P bond forming reaction from phosphoenolpyruvate (PEP) to phosphonopyruvate (PnPy) catalyzed by PEP phosphomutase. 2-Aminoethylphosphonate (AEP) is the most abundant C-P compound in the natural world. AEP derivatives include phosphonoprotein, phosphonoglycan, and phosphonolipid. Other known C-P compounds are bioactive substances used in medicine (antibiotics) and agriculture (herbicide) such as fosfomycin, FR-33289, rhizocticin, and bialaphos.

Reactions:
- Methylphosphonate => alpha-D-Ribose 1-methylphosphonate 5-triphosphate. ATP + Methylphosphonate <=> alpha-D-Ribose 1-methylphosphonate 5-triphosphate + Adenine (R10185, EC 2.7.8.37). Catalysed by alpha-D-ribose 1-methylphosphonate 5-triphosphate synthase subunit PhnL: phnL (SFHH103_05122); alpha-D-ribose 1-methylphosphonate 5-triphosphate synthase subunit PhnI: phnI (SFHH103_05125); alpha-D-ribose 1-methylphosphonate 5-triphosphate synthase subunit PhnH: phnH (SFHH103_05126); alpha-D-ribose 1-methylphosphonate 5-triphosphate synthase subunit PhnG: phnG (SFHH103_05127).
- alpha-D-Ribose 1-methylphosphonate 5-triphosphate => alpha-D-Ribose 1-methylphosphonate 5-phosphate. alpha-D-Ribose 1-methylphosphonate 5-triphosphate + H2O <=> alpha-D-Ribose 1-methylphosphonate 5-phosphate + Diphosphate (R10186, EC 3.6.1.63). Catalysed by alpha-D-ribose 1-methylphosphonate 5-triphosphate diphosphatase: phnM (SFHH103_05722).
- alpha-D-Ribose 1-methylphosphonate 5-phosphate => Methane + alpha-D-Ribose 1,2-cyclic phosphate 5-phosphate. alpha-D-Ribose 1-methylphosphonate 5-phosphate + S-Adenosyl-L-methionine + Reduced acceptor <=> alpha-D-Ribose 1,2-cyclic phosphate 5-phosphate + Methane + L-Methionine + 5'-Deoxyadenosine + Acceptor (R10204, EC 4.7.1.1). Catalysed by alpha-D-ribose 1-methylphosphonate 5-phosphate C-P lyase: phnJ (SFHH103_05124).
- alpha-D-Ribose 1,2-cyclic phosphate 5-phosphate => D-Ribose 1,5-bisphosphate. alpha-D-Ribose 1,2-cyclic phosphate 5-phosphate + H2O <=> D-Ribose 1,5-bisphosphate (R10205, EC 3.1.4.55). Catalysed by phosphoribosyl 1,2-cyclic phosphate phosphodiesterase: SFHH103_01489.

Compounds on the reference map, across all species:
Pyruvate; Acetate; Glycine; Formate; Phosphoenolpyruvate; Acetaldehyde; D-Ribose 5-phosphate; D-Ribose 1,5-bisphosphate; Methane; 3-Phosphonopyruvate; Phosphonoacetaldehyde; 2-Aminoethylphosphonate; L-Phosphinothricin; 2-Amino-3-phosphonopropanoate; CMP-2-aminoethylphosphonate; CMP-N-trimethyl-2-aminoethylphosphonate; Diacylglyceryl-2-aminoethylphosphonate; Diacylglyceryl-N-trimethyl-2-aminoethylphosphonate; Lipophosphonoglycan; (2-Amino-1-hydroxyethyl)phosphonate; N-Monomethyl-2-aminoethylphosphonate; N-Dimethyl-2-aminoethylphosphonate; Ceramide 2-aminoethylphosphonate; Phosphonoacetate; Ciliatocholate; 1-Carboxyvinyl carboxyphosphonate; 3-(Hydrohydroxyphosphoryl)pyruvate; 2-Hydroxyethylphosphonate; Hydroxymethylphosphonate; Phosphonoformate; Bialaphos; N-Trimethyl-2-aminoethylphosphonate; Rhizocticin B; 2-Oxo-4-phosphonobutanoate; FR 900098; Formylphosphonate; Rhizocticin A; Phosphonoformyl-CMP; 2-Phosphinomethylmalate; Deamino-alpha-keto-demethylphosphinothricin; N-Acetyldemethylphosphinothricin; N-Acetyldemethylphosphinothricin tripeptide; N-Acetylbialaphos; N-Acetylphosphinothricin; Rhizocticin C; Rhizocticin D; Demethylphosphinothricin; Methylphosphonate; alpha-D-Ribose 1-methylphosphonate 5-triphosphate; alpha-D-Ribose 1-methylphosphonate 5-phosphate; alpha-D-Ribose 1,2-cyclic phosphate 5-phosphate; D-Ribose 2,5-bisphosphate; 3-Phosphinomethylmalate; 2-Acetamidoethylphosphonate; N-Ethylacetamide; (R)-2-(Phosphonomethyl)malate; (1R)-(2-Amino-1-hydroxyethyl)phosphonate

Related pathways:
- Glycolysis / Gluconeogenesis; Pentose phosphate pathway; Glycine, serine and threonine metabolism
